A KEGG organism pathway
Organism: Mycolicibacterium madagascariense (Prokaryotes > Bacteria > Actinomycetota > Mycolicibacterium)
Derived from the reference map by orthology, which does not show that the pathway is active here.

Reactions
* di-trans,poly-cis-Undecaprenyl diphosphate => di-trans,poly-cis-Undecaprenyl phosphate. di-trans,poly-cis-Undecaprenyl diphosphate + H2O <=> di-trans,poly-cis-Undecaprenyl phosphate + Orthophosphate (R05627, EC 3.6.1.27). Catalysed by undecaprenyl-diphosphatase: uppP (MMAD_33860), bacA_2 (MMAD_53970).
* UDP-N-acetyl-D-glucosamine + di-trans,poly-cis-Undecaprenyl phosphate => N-Acetyl-alpha-D-glucosaminyl-diphospho-ditrans,octacis-undecaprenol. UDP-N-acetyl-D-glucosamine + di-trans,poly-cis-Undecaprenyl phosphate <=> N-Acetyl-alpha-D-glucosaminyl-diphospho-ditrans,octacis-undecaprenol + UMP (R12859, EC 2.7.8.33). Catalysed by UDP-GlcNAc:undecaprenyl-phosphate/decaprenyl-phosphate GlcNAc-1-phosphate transferase: wecA (MMAD_40540).

The pathway described above: Teichoic acid biosynthesis - Mycolicibacterium madagascariense
KEGG pathway mmag00552
Class: Metabolism > Glycan biosynthesis and metabolism
